Organism: Eragrostis curvula

Inferred computationally, by protein orthology, from the curated rice pathway; names of forms and residue numbers follow that pathway's proteins.

Steps, following the curated links (steps without a link are placed after those that make their inputs):

Step 1: G3P from DHAP
Reaction: DHAP + H+ + NAD(P)H → G3P + NAD(P)+
Compartment: cytosol
Where:
  DHAP = glycerone phosphate(2-)
  G3P = sn-glycerol 3-phosphate(2-)

Step 2: Synthesis of 1-acyl-sn-glycerol-3-phosphate
Reaction: G3P + acyl-CoA → 1-acyl LPA + CoA-SH
Compartment: cytosol
Catalysed by: Homologues of Glycerol-3-phosphate-O-acyltransferase [endoplasmic reticulum membrane], glycerol-3-phosphate O-acyltransferase activity (EC 2.3.1.15)
Where:
  1-acyl LPA = 1-acyl-sn-glycerol 3-phosphate
  CoA-SH = coenzyme A(4-)
  Homologues of Glycerol-3-phosphate-O-acyltransferase = any of EJB05_12174, EJB05_11998

Step 3: Synthesis of phosphatidic acid
Reaction: 1-acyl LPA + acyl-CoA → PA + CoA-SH
Compartment: cytosol
Catalysed by: EJB05_26446 [endoplasmic reticulum membrane], 1-acylglycerol-3-phosphate O-acyltransferase activity (EC 2.3.1.51)
Where:
  PA = phosphatidate(2-)
Next: step 4

Step 4: CDP-DAG synthesis
Reaction: CTP [cytosol] + PA [cytosol] → CDP-DAG [endoplasmic reticulum membrane] + PPi [cytosol]
Catalysed by: Phosphatidate cytidylyltransferase [endoplasmic reticulum membrane], phosphatidate cytidylyltransferase activity (EC 2.7.7.41)
Where:
  CDP-DAG = CDP-diacylglycerol(2-)
  Phosphatidate cytidylyltransferase = any of EJB05_16915, Homologues of phosphatidate cytidylyltransferase
  Homologues of phosphatidate cytidylyltransferase = any of EJB05_42573, EJB05_42554
Next: step 5
Leads on, in another pathway, to: CDP-diacylglycerol+glycerol-3-phosphate-->phosphatidylglycerol phosphate+CMP

Step 5: Synthesis of phosphatidylserine
Reaction: L-Ser [cytosol] + CDP-DAG [endoplasmic reticulum membrane] → CMP [cytosol] + PS [endoplasmic reticulum membrane]
Catalysed by: CDP-DAG-serine O-phosphatidyltransferase [endoplasmic reticulum membrane], CDP-diacylglycerol-serine O-phosphatidyltransferase activity (EC 2.7.8.8)
Where:
  L-Ser = L-serine zwitterion
  CMP = cytidine 5'-monophosphate(2-)
  PS = 3-sn-phosphatidyl-L-serine
  CDP-DAG-serine O-phosphatidyltransferase = any of Homologues of CDP-DAG-serine O-phosphatidyltransferase, EJB05_31891
  Homologues of CDP-DAG-serine O-phosphatidyltransferase = any of EJB05_57320, EJB05_55873

Step 6: Decarboxylation of phosphatidylserine
Reaction: PS [mitochondrial inner membrane] → PE [mitochondrial inner membrane] + CO2 [mitochondrial matrix]
Catalysed by: Homologues of Phosphatidylserine decarboxylase [mitochondrial inner membrane], phosphatidylserine decarboxylase activity (EC 4.1.1.65)
Where:
  PE = phosphatidylethanolamine zwitterion
  Homologues of Phosphatidylserine decarboxylase = any of EJB05_18851, EJB05_18910

Step 7: Synthesis of 1-acyl-sn-glycerol-3-phosphate
Reaction: acyl-CoA [chloroplast stroma] + G3P [chloroplast stroma] → 1-acyl-sn-glycerol-3-phosphate [chloroplast envelope] + CoA-SH [chloroplast stroma]
Catalysed by: EJB05_23227 [chloroplast stroma], glycerol-3-phosphate O-acyltransferase activity (EC 2.3.1.15)

Step 8: Synthesis of phosphatidic acid
Reaction: 1-acyl-sn-glycerol-3-phosphate [chloroplast envelope] + acyl-CoA [chloroplast stroma] → PA [chloroplast envelope] + CoA-SH [chloroplast stroma]
Catalysed by: 1-acylglycerol-3-phosphate O-acyltransferase [chloroplast envelope], 1-acylglycerol-3-phosphate O-acyltransferase activity (EC 2.3.1.51)
Where:
  1-acylglycerol-3-phosphate O-acyltransferase = any of EJB05_23900, EJB05_36255

Step 9: DHAP from G3P
Reaction: G3P + NAD(P)+ → DHAP + H+ + NAD(P)H
Compartment: cytosol
Catalysed by: Glycerol-3-phosphate dehydrogenase, glycerol-3-phosphate dehydrogenase [NAD(P)+] activity (EC 1.1.1.94)
Where:
  Glycerol-3-phosphate dehydrogenase = any of Homologues of Glycerol-3-phosphate dehydrogenase, EJB05_36201, EJB05_16549
  Homologues of Glycerol-3-phosphate dehydrogenase = any of EJB05_19019, EJB05_19001

Participating genes (18): EJB05_11998, EJB05_12174, EJB05_16549, EJB05_16915, EJB05_18851, EJB05_18910, EJB05_19001, EJB05_19019, EJB05_23227, EJB05_23900, EJB05_26446, EJB05_31891, EJB05_36201, EJB05_36255, EJB05_42554, EJB05_42573, EJB05_55873, EJB05_57320

Name of the pathway: Phospholipid biosynthesis I
Plant Reactome R-ECU-1119402; GO: phospholipid biosynthetic process (GO:0008654)

Part of: Fatty acid and lipid metabolism